Sulfur relay system - Sphingobacterium spiritivorum
KEGG pathway sspi04122
Organism: Sphingobacterium spiritivorum (Prokaryotes > Bacteria > Bacteroidota > Sphingobacterium)
Derived from the reference map by orthology, which does not show that the pathway is active here.
Class: Genetic Information Processing > Folding, sorting and degradation

Interactions and regulation (reference wiring, genes placed by orthology)
- Key: -> activation, -| inhibition, => induced expression, =| repressed expression, --- binding, -+- dissociation, ..> indirect effect, -/- lost interaction, ... state change.
- I6J01_12465 [iscS]/I6J01_17920 [iscS] -> I6J01_00710 [TST]
- I6J01_12465 [iscS]/I6J01_17920 [iscS] -> I6J01_00300 [moeB]

Genes
- I6J01_12465: cysteine desulfurase [K04487; EC 2.8.1.7]
- I6J01_17920: cysteine desulfurase [K04487; EC 2.8.1.7]
- I6J01_00710: sulfurtransferase [K01011; EC 2.8.1.1, 2.8.1.2]
- mnmA (I6J01_14445): tRNA 2-thiouridine(34) synthase MnmA [K00566; EC 2.8.1.13]
- I6J01_00300: HesA/MoeB/ThiF family protein [K21029; EC 2.7.7.80]
- thiS (I6J01_00270): sulfur carrier protein ThiS [K03154]
